Organism: Murinocardiopsis flavida. Proteins placed by automatic annotation (unreviewed entries).

Sub-pathway: AMP from IMP
Step 1 of 2: adenylosuccinate synthase (EC 6.3.4.4). Genes: purA (CLV63_112209, A0A2P8DGG7)
  IMP + L-aspartate + GTP = N(6)-(1,2-dicarboxyethyl)-AMP + GDP + phosphate + 2 H(+) [RHEA:15753]
Step 2 of 2: adenylosuccinate lyase (EC 4.3.2.2). Genes: CLV63_112215 (A0A2P8DGI1)
  N(6)-(1,2-dicarboxyethyl)-AMP = fumarate + AMP [RHEA:16853]
  (2S)-2-[5-amino-1-(5-phospho-beta-D-ribosyl)imidazole-4-carboxamido]succinate = 5-amino-1-(5-phospho-beta-D-ribosyl)imidazole-4-carboxamide + fumarate [RHEA:23920]

Pathway: AMP biosynthesis via de novo pathway (purine metabolism) in Murinocardiopsis flavida.
